Proteasomal Pup-dependent pathway in Brachybacterium ginsengisoli

Class: Protein degradation. Proteins placed by automatic annotation (unreviewed entries).

Other members. Genes: pup (CFK41_08655, A0A291GX98), pafA (CFK41_08660, A0A291GXC7)
